Organism: Mus musculus
Source: Rat Genome Database disease ontology annotations
Evidence codes: ISO sequence orthology

Genes annotated directly (1):
- Ssxb5 (SSX member B5): ISO from ClinVar; ISO from OMIM

Disease: X-linked spermatogenic failure 5
A spermatogenic failure characterized by asthenoteratozoospermia with multiple morphologic abnormalities of the sperm flagella that has material basis in hemizygous mutation in the SSX1 gene on chromosome Xp11.23.
Identifier: DOID:0070596
Synonyms: SPGFX5; SSX1-related condition
Parent terms: is a X-linked monogenic disease; is a spermatogenic failure
